AGORA2 Bilophila wadsworthia 3 1 6: Bile acid metabolism
Organism: Bilophila wadsworthia 3 1 6
4 reactions.

1. Taurochenodeoxycholate hydrolysis by bile salt hydrolase (EC 3.5.1.24, EC 3.5.1.74), periplasmatic
   H2O + taurochenodeoxycholate -> chenodeoxycholate + H+ + Taurine  (periplasm)

2. Taurocholate hydrolysis by bile salt hydrolase (EC 3.5.1.24), periplasmatic
   H2O + taurocholate -> Cholate + H+ + Taurine  (periplasm)

3. Taurodeoxycholate hydrolysis by bile salt hydrolase (EC 3.5.1.24), periplasmatic
   H2O + Taurodeoxycholic acid -> deoxycholic acid + Taurine  (periplasm)

4. Taurolithocholate hydrolysis by bile salt hydrolase (EC 3.5.1.24), periplasmatic
   taurolithocholate + H2O -> lithocholate + Taurine  (periplasm)